Organism: Pseudomonas lini. Proteins placed by automatic annotation (unreviewed entries).

Sub-pathway: phenylpyruvate from prephenate
Step 1 of 1: prephenate dehydratase (EC 4.2.1.51); chorismate mutase (EC 5.4.99.5). Genes: pheA (BK663_28625, A0A0J6H6L9)
  prephenate + H(+) = 3-phenylpyruvate + CO2 + H2O [RHEA:21648]
  chorismate = prephenate [RHEA:13897]

Pathway: L-phenylalanine biosynthesis (amino-acid biosynthesis) in Pseudomonas lini.
